Pyridoxal 5'-phosphate salvage in Erysiphe pulchra

Class: Cofactor metabolism. Proteins placed by automatic annotation (unreviewed entries).

Sub-pathway: pyridoxal 5'-phosphate from pyridoxine 5'-phosphate
Step 1 of 1: pyridoxal 5'-phosphate synthase (EC 1.4.3.5). Genes: EPUL_000233 (A0A2S4Q125)
  pyridoxine 5'-phosphate + O2 = pyridoxal 5'-phosphate + H2O2 [RHEA:15149]
  pyridoxamine 5'-phosphate + O2 + H2O = pyridoxal 5'-phosphate + H2O2 + NH4(+) [RHEA:15817]
